Gut microbiome atlas model msp_1644: Transport
Organism: unclassified Ruminococcaceae (metagenomic species pangenome msp_1644)
141 reactions.
The model file names no subsystems; reactions are grouped by the subsystem or pathway that their identifiers have in BiGG, VMH, KEGG or MetaCyc, so a group may be only a fragment of its pathway.

reaction | equation | compartment | EC | gene rule | PMID
t_Cl | Cl- [boundary] <=> Cl- [cytosol] | several | - | - | -
t_Sulfate | Sulfate [boundary] <=> Sulfate [cytosol] | several | - | - | -
t_Cu2+ | Cu2+ [boundary] <=> Cu2+ [cytosol] | several | - | - | -
t_Mg | Mg [boundary] <=> Mg [cytosol] | several | - | - | -
t_Ca2+ | Ca2+ [boundary] <=> Ca2+ [cytosol] | several | - | - | -
t_NH3 | NH3 [boundary] <=> NH3 [cytosol] | several | - | - | -
t_H2O | H2O [boundary] <=> H2O [cytosol] | several | - | - | -
t_Biomass | Biomass [boundary] <=> Biomass [cytosol] | several | - | - | -
t_Butyrate | Butyrate [boundary] <=> Butyrate [cytosol] | several | - | - | -
t_Ethanol | Ethanol [boundary] <=> Ethanol [cytosol] | several | - | - | -
t_Formate | Formate [boundary] <=> Formate [cytosol] | several | - | - | -
t_H2 | H2 [boundary] <=> H2 [cytosol] | several | - | - | -
t_L-Lactate | L-Lactate [boundary] <=> L-Lactate [cytosol] | several | - | - | -
t_Nitrite | Nitrite [boundary] <=> Nitrite [cytosol] | several | - | - | -
t_Phosphate | Phosphate [boundary] <=> Phosphate [cytosol] | several | - | - | -
t_Propionate | Propionate [boundary] <=> Propionate [cytosol] | several | - | - | -
t_O2 | O2 [boundary] <=> O2 [cytosol] | several | - | - | -
t_D-Glucose | D-Glucose [boundary] <=> D-Glucose [cytosol] | several | - | - | -
t_CO2 | CO2 [boundary] <=> CO2 [cytosol] | several | - | - | -
t_Acetate | Acetate [boundary] <=> Acetate [cytosol] | several | - | - | -
t_Succinate | Succinate [boundary] <=> Succinate [cytosol] | several | - | - | -
t_H2S | H2S [boundary] <=> H2S [cytosol] | several | - | - | -
t_Fe2 | Fe2+ [boundary] <=> Fe2+ [cytosol] | several | - | - | -
t_fe3 | fe3 [boundary] <=> fe3 [cytosol] | several | - | - | -
t_Acetaldehyde | Acetaldehyde [boundary] <=> Acetaldehyde [cytosol] | several | - | - | -
t_Adenosine | Adenosine [boundary] <=> Adenosine [cytosol] | several | - | - | -
t_AMP | AMP [boundary] <=> AMP [cytosol] | several | - | - | -
t_Amylotriose | Amylotriose [boundary] <=> Amylotriose [cytosol] | several | - | - | -
t_BIOT | BIOT [boundary] <=> BIOT [cytosol] | several | - | - | -
t_Cytidine | Cytidine [boundary] <=> Cytidine [cytosol] | several | - | - | -
t_Cytosine | Cytosine [boundary] <=> Cytosine [cytosol] | several | - | - | -
t_DAlanine | D-Alanine [boundary] <=> D-Alanine [cytosol] | several | - | - | -
t_Deoxyadenosine | Deoxyadenosine [boundary] <=> Deoxyadenosine [cytosol] | several | - | - | -
t_Deoxyguanosine | Deoxyguanosine [boundary] <=> Deoxyguanosine [cytosol] | several | - | - | -
t_Deoxyinosine | Deoxyinosine [boundary] <=> Deoxyinosine [cytosol] | several | - | - | -
t_Deoxyuridine | Deoxyuridine [boundary] <=> Deoxyuridine [cytosol] | several | - | - | -
t_DRibose | D-Ribose [boundary] <=> D-Ribose [cytosol] | several | - | - | -
t_DSerine | D-Serine [boundary] <=> D-Serine [cytosol] | several | - | - | -
t_Glycerol | Glycerol [boundary] <=> Glycerol [cytosol] | several | - | - | -
t_GSH | GSH [boundary] <=> GSH [cytosol] | several | - | - | -
t_Guanine | Guanine [boundary] <=> Guanine [cytosol] | several | - | - | -
t_H2S2O3 | H2S2O3 [boundary] <=> H2S2O3 [cytosol] | several | - | - | -
t_Heme | Heme [boundary] <=> Heme [cytosol] | several | - | - | -
t_Homocysteine | Homocysteine [boundary] <=> Homocysteine [cytosol] | several | - | - | -
t_HYXN | HYXN [boundary] <=> HYXN [cytosol] | several | - | - | -
t_Inosine | Inosine [boundary] <=> Inosine [cytosol] | several | - | - | -
t_LACT | LACT [boundary] <=> LACT [cytosol] | several | - | - | -
t_LAlanine | L-Alanine [boundary] <=> L-Alanine [cytosol] | several | - | - | -
t_LArginine | L-Arginine [boundary] <=> L-Arginine [cytosol] | several | - | - | -
t_LAsparagine | L-Asparagine [boundary] <=> L-Asparagine [cytosol] | several | - | - | -
t_LAspartate | L-Aspartate [boundary] <=> L-Aspartate [cytosol] | several | - | - | -
t_LCysteine | L-Cysteine [boundary] <=> L-Cysteine [cytosol] | several | - | - | -
t_LGlutamate | L-Glutamate [boundary] <=> L-Glutamate [cytosol] | several | - | - | -
t_LGlutamine | L-Glutamine [boundary] <=> L-Glutamine [cytosol] | several | - | - | -
t_LHistidine | L-Histidine [boundary] <=> L-Histidine [cytosol] | several | - | - | -
t_LInositol | L-Inositol [boundary] <=> L-Inositol [cytosol] | several | - | - | -
t_LIsoleucine | L-Isoleucine [boundary] <=> L-Isoleucine [cytosol] | several | - | - | -
t_LLeucine | L-Leucine [boundary] <=> L-Leucine [cytosol] | several | - | - | -
t_LLysine | L-Lysine [boundary] <=> L-Lysine [cytosol] | several | - | - | -
t_LMethionine | L-Methionine [boundary] <=> L-Methionine [cytosol] | several | - | - | -
t_LPhenylalanine | L-Phenylalanine [boundary] <=> L-Phenylalanine [cytosol] | several | - | - | -
t_LThreonine | L-Threonine [boundary] <=> L-Threonine [cytosol] | several | - | - | -
t_LTryptophan | L-Tryptophan [boundary] <=> L-Tryptophan [cytosol] | several | - | - | -
t_LTyrosine | L-Tyrosine [boundary] <=> L-Tyrosine [cytosol] | several | - | - | -
t_LValine | L-Valine [boundary] <=> L-Valine [cytosol] | several | - | - | -
t_Maltose | Maltose [boundary] <=> Maltose [cytosol] | several | - | - | -
t_Niacin | Niacin [boundary] <=> Niacin [cytosol] | several | - | - | -
t_Ornithine | Ornithine [boundary] <=> Ornithine [cytosol] | several | - | - | -
t_PPi | PPi [boundary] <=> PPi [cytosol] | several | - | - | -
t_XAN | XAN [boundary] <=> XAN [cytosol] | several | - | - | -
t_5Deoxyadenosine | 5'-Deoxyadenosine [boundary] <=> 5'-Deoxyadenosine [cytosol] | several | - | - | -
t_Acetoacetate | Acetoacetate [boundary] <=> Acetoacetate [cytosol] | several | - | - | -
t_Citrate | Citrate [boundary] <=> Citrate [cytosol] | several | - | - | -
t_CysGly | Cys-Gly [boundary] <=> Cys-Gly [cytosol] | several | - | - | -
t_Glycine | Glycine [boundary] <=> Glycine [cytosol] | several | - | - | -
t_Glycolaldehyde | Glycolaldehyde [boundary] <=> Glycolaldehyde [cytosol] | several | - | - | -
t_LProline | L-Proline [boundary] <=> L-Proline [cytosol] | several | - | - | -
t_Maltohexaose | Maltohexaose [boundary] <=> Maltohexaose [cytosol] | several | - | - | -
t_Methanol | Methanol [boundary] <=> Methanol [cytosol] | several | - | - | -
t_Putrescine | Putrescine [boundary] <=> Putrescine [cytosol] | several | - | - | -
t_Pyridoxal | Pyridoxal [boundary] <=> Pyridoxal [cytosol] | several | - | - | -
t_Riboflavin | Riboflavin [boundary] <=> Riboflavin [cytosol] | several | - | - | -
t_Sorbitol | Sorbitol [boundary] <=> Sorbitol [cytosol] | several | - | - | -
t_Spermidine | Spermidine [boundary] <=> Spermidine [cytosol] | several | - | - | -
t_Sucrose | Sucrose [boundary] <=> Sucrose [cytosol] | several | - | - | -
t_Taurine | Taurine [boundary] <=> Taurine [cytosol] | several | - | - | -
t_Thiamin | Thiamin [boundary] <=> Thiamin [cytosol] | several | - | - | -
t_Thymidine | Thymidine [boundary] <=> Thymidine [cytosol] | several | - | - | -
t_Thyminose | Thyminose [boundary] <=> Thyminose [cytosol] | several | - | - | -
t_Uracil | Uracil [boundary] <=> Uracil [cytosol] | several | - | - | -
t_Uridine | Uridine [boundary] <=> Uridine [cytosol] | several | - | - | -
t_Mn2+ | Mn2+ [boundary] <=> Mn2+ [cytosol] | several | - | - | -
t_Fumarate | Fumarate [boundary] <=> Fumarate [cytosol] | several | - | - | -
t_Oxidized glutathione | Oxidized glutathione [boundary] <=> Oxidized glutathione [cytosol] | several | - | - | -
t_Adenine | Adenine [boundary] <=> Adenine [cytosol] | several | - | - | -
t_Nicotinamide | Nicotinamide [boundary] <=> Nicotinamide [cytosol] | several | - | - | -
t_Co2+ | Co2+ [boundary] <=> Co2+ [cytosol] | several | - | - | -
t_D-Glutamate | D-Glutamate [boundary] <=> D-Glutamate [cytosol] | several | - | - | -
t_Chorismate | Chorismate [boundary] <=> Chorismate [cytosol] | several | - | - | -
t_Folate | Folate [boundary] <=> Folate [cytosol] | several | - | - | -
t_Siroheme | Siroheme [boundary] <=> Siroheme [cytosol] | several | - | - | -
t_Menaquinone 7 | Menaquinone 7 [boundary] <=> Menaquinone 7 [cytosol] | several | - | - | -
NADH dehydrogenase (menaquinone-7 & 4 protons) | NADH [cytosol] + 5 H+ [cytosol] + Menaquinone 7 [cytosol] => NAD [cytosol] + mql7 [cytosol] + 4 H+ [extracellularC] | several | 1.6.5.3 | - | -
NADH dehydrogenase (Menaquinone 7 & 2 protons) | NADH [cytosol] + 3 H+ [cytosol] + Menaquinone 7 [cytosol] => NAD [cytosol] + mql7 [cytosol] + 2 H+ [extracellularC] | several | - | - | -
t_2-Demethylmenaquinone 8 | 2-Demethylmenaquinone 8 [boundary] <=> 2-Demethylmenaquinone 8 [cytosol] | several | - | - | -
NADH dehydrogenase (demethylmenaquinone-8 & 3 protons) (periplasm) | NADH [cytosol] + 2-Demethylmenaquinone 8 [cytosol] + H+ [extracellularC] => NAD [cytosol] + 2-Demethylmenaquinol 8 [cytosol] | several | 1.6.5.3 | - | -
NADH dehydrogenase (demethylmenaquinone-8 & 2.8 protons) | NADH [cytosol] + 3.8 H+ [cytosol] + 2-Demethylmenaquinone 8 [cytosol] => NAD [cytosol] + 2-Demethylmenaquinol 8 [cytosol] + 2.8 H+ [extracellularC] | several | 1.6.5.3 | - | -
t_Menaquinone 8 | Menaquinone 8 [boundary] <=> Menaquinone 8 [cytosol] | several | - | - | -
NADH dehydrogenase (menaquinone-8 & 3 protons) (periplasm) | NADH [cytosol] + 4 H+ [cytosol] + Menaquinone 8 [cytosol] => NAD [cytosol] + Menaquinol 8 [cytosol] + 3 H+ [extracellularC] | several | 1.6.5.3 | - | -
NADH dehydrogenase (menaquinone-8 & 2 protons) | NADH [cytosol] + 3 H+ [cytosol] + Menaquinone 8 [cytosol] => NAD [cytosol] + Menaquinol 8 [cytosol] + 2 H+ [extracellularC] | several | 1.6.5.3 | - | -
t_Ubiquinone-8 | Ubiquinone-8 [boundary] <=> Ubiquinone-8 [cytosol] | several | - | - | -
t_2-Oxobutyrate | 2-Oxobutyrate [boundary] <=> 2-Oxobutyrate [cytosol] | several | - | - | -
t_3MOP | 3MOP [boundary] <=> 3MOP [cytosol] | several | - | - | -
t_Neu5Ac | Neu5Ac [boundary] <=> Neu5Ac [cytosol] | several | - | - | -
t_Glycerol-3-phosphate | Glycerol-3-phosphate [boundary] <=> Glycerol-3-phosphate [cytosol] | several | - | - | -
t_H+ | H+ [boundary] <=> H+ [cytosol] | several | - | - | -
t_indol | indol [boundary] <=> indol [cytosol] | several | - | - | -
t_Nicotinamide ribonucleotide | Nicotinamide ribonucleotide [boundary] <=> Nicotinamide ribonucleotide [cytosol] | several | - | - | -
t_PAN | PAN [boundary] <=> PAN [cytosol] | several | - | - | -
t_Pyridoxal phosphate | Pyridoxal phosphate [boundary] <=> Pyridoxal phosphate [cytosol] | several | - | - | -
t_Zn2+ | Zn2+ [boundary] <=> Zn2+ [cytosol] | several | - | - | -
t_meso-2,6-Diaminopimelate | meso-2,6-Diaminopimelate [boundary] <=> meso-2,6-Diaminopimelate [cytosol] | several | - | - | -
t_L-Serine | L-Serine [boundary] <=> L-Serine [cytosol] | several | - | - | -
t_D-Fructose | D-Fructose [boundary] <=> D-Fructose [cytosol] | several | - | - | -
t_D-Mannose | D-Mannose [boundary] <=> D-Mannose [cytosol] | several | - | - | -
t_L-Rhamnose | L-Rhamnose [boundary] <=> L-Rhamnose [cytosol] | several | - | - | -
t_beta D-Galactose | beta D-Galactose [boundary] <=> beta D-Galactose [cytosol] | several | - | - | -
t_L-Fucose | L-Fucose [boundary] <=> L-Fucose [cytosol] | several | - | - | -
t_Starch | Starch [boundary] <=> Starch [cytosol] | several | - | - | -
t_octanoate | octanoate [boundary] <=> octanoate [cytosol] | several | - | - | -
t_Melibiose | Melibiose [boundary] <=> Melibiose [cytosol] | several | - | - | -
t_Amylose | Amylose [boundary] <=> Amylose [cytosol] | several | - | - | -
t_Raffinose_Melitose | Melitose [boundary] <=> Melitose [cytosol] | several | - | - | -
t_Isovaleric_acid | Isovaleric acid [boundary] <=> Isovaleric acid [cytosol] | several | - | - | -
t_H2O2 | H2O2 [boundary] <=> H2O2 [cytosol] | several | - | - | -
NADH dehydrogenase (ubiquinone-8 & 3 protons) (periplasm) | NADH [cytosol] + 4 H+ [cytosol] + Ubiquinone-8 [cytosol] => NAD [cytosol] + Ubiquinol-8 [cytosol] + 3 H+ [extracellularC] | several | 1.6.5.3 | - | -
NADH:ubiquinone oxidoreductase | QH2 [cytosol] => Q [cytosol] + 2 H+ [extracellularC] | several | 1.6.5.3, 1.6.99.3 | - | -
NADH dehydrogenase (ubiquinone-8 & 4 protons) | NADH [cytosol] + 5 H+ [cytosol] + Ubiquinone-8 [cytosol] => NAD [cytosol] + Ubiquinol-8 [cytosol] + 4 H+ [extracellularC] | several | 1.6.5.3 | - | -
NADH dehydrogenase (methylmenaquinone-7 & 4 protons) | NADH [cytosol] + 5 H+ [cytosol] + methylmenaquinone 7 [cytosol] => NAD [cytosol] + methymenaquinol 7 [cytosol] + 4 H+ [extracellularC] | several | 1.6.5.3 | - | -
NADH dehydrogenase (ubiquinone-8 & 3.5 protons) | NADH [cytosol] + 4.5 H+ [cytosol] + Ubiquinone-8 [cytosol] => NAD [cytosol] + Ubiquinol-8 [cytosol] + 3.5 H+ [extracellularC] | several | 1.6.5.3 | - | -
t_Sulfite | Sulfite [boundary] <=> Sulfite [cytosol] | several | - | - | -